A KEGG organism pathway
Organism: Sediminibacterium planctonicum (Prokaryotes > Bacteria > Bacteroidota > Sediminibacterium)
Genes are placed on KEGG's reference pathway by orthology. The organism may not use every step.

Genes:
mutS (TEGAF0_08130): DNA mismatch repair protein MutS [K03555]
mutL (TEGAF0_22380): DNA mismatch repair protein MutL [K03572]
uvrD (TEGAF0_20790): DNA helicase [K03657; EC 5.6.2.4]
recJ (TEGAF0_11960): single-stranded-DNA-specific exonuclease RecJ [K07462; EC 3.1.-.-]
TEGAF0_16860: single-stranded DNA-binding protein [K03111]
ssb-2 (TEGAF0_22510): single-stranded DNA-binding protein [K03111]
dnaE (TEGAF0_05500): DNA-directed DNA polymerase [K02337; EC 2.7.7.7]
dnaN (TEGAF0_20590): DNA polymerase III subunit beta [K02338; EC 2.7.7.7]
TEGAF0_23370: DNA polymerase III subunit gamma/tau [K02343; EC 2.7.7.7]
TEGAF0_02150: DNA polymerase III subunit delta [K02340; EC 2.7.7.7]
TEGAF0_07320: DNA polymerase III subunit epsilon [K02342; EC 2.7.7.7]
ligA (TEGAF0_22300): DNA ligase [K01972; EC 6.5.1.2]

This pathway is Mismatch repair - Sediminibacterium planctonicum.
KEGG pathway sedt03430
Class: Genetic Information Processing > Replication and repair
